Organism: Capsella rubella

Inferred computationally, by protein orthology, from the curated rice pathway; names of forms and residue numbers follow that pathway's proteins.

Steps:

Step 1. umbelliferone+dimethylallyl-PP->demethylsuberosin+diphosphate
Equation: umbelliferone + DMAPP -> demethylsuberosin + PPi
Compartment: cytosol
Catalyst: Prenyltransferase, prenyltransferase activity (EC 2.5.1)
Where:
  DMAPP = prenyl diphosphate
  Prenyltransferase = any of Carubv10004831m, Homologues of TRAF-type zinc finger family protein (LOC_OS12G08070.1), Carubv10020546m
  Homologues of TRAF-type zinc finger family protein (LOC_OS12G08070.1) = any of Carubv10013407m, Carubv10013410m

Genes (4): Carubv10004831m, Carubv10013407m, Carubv10013410m, Carubv10020546m

Name of the pathway: Linear furanocoumarin biosynthesis
Plant Reactome R-CRU-1119353; GO: coumarin biosynthetic process (GO:0009805)

Part of: Secondary metabolism